Heme O biosynthesis in Salegentibacter salinarum

Class: Porphyrin-containing compound metabolism. Proteins placed by automatic annotation (unreviewed entries).

Sub-pathway: heme O from protoheme
Step 1 of 1: heme o synthase (EC 2.5.1.141). Genes: ctaB (APR41_04710, A0A2N0TS09)
  heme b + (2E,6E)-farnesyl diphosphate + H2O = Fe(II)-heme o + diphosphate [RHEA:28070]
